Pathway: O-Antigen nucleotide sugar biosynthesis - Mycolicibacterium anyangense
KEGG pathway many00541
Organism: Mycolicibacterium anyangense (Prokaryotes > Bacteria > Actinomycetota > Mycolicibacterium)
Projected from a reference pathway through KEGG orthologs, so not all of it need apply to this organism.
Class: Metabolism > Glycan biosynthesis and metabolism

## dTDP-L-Rha biosynthesis, Glc-1P => dTDP-L-Rha (module M00793, complete in this genome)
(1) D-Glucose 1-phosphate => dTDP-glucose. dTTP + D-Glucose 1-phosphate <=> Diphosphate + dTDP-glucose (R02328, EC 2.7.7.24). Catalysed by glucose-1-phosphate thymidylyltransferase: MANY_23450.
(2) dTDP-glucose => dTDP-4-oxo-6-deoxy-D-glucose. dTDP-glucose <=> dTDP-4-oxo-6-deoxy-D-glucose + H2O (R06513, EC 4.2.1.46). Catalysed by dTDP-glucose 4,6-dehydratase: MANY_23440, rmlB1 (MANY_50270).
(3) dTDP-4-oxo-6-deoxy-D-glucose <=> dTDP-4-dehydro-beta-L-rhamnose (R06514, EC 5.1.3.13). Catalysed by dTDP-4-dehydrorhamnose 3,5-epimerase/reductase: MANY_23430.
(4) dTDP-4-dehydro-beta-L-rhamnose => dTDP-L-rhamnose. dTDP-L-rhamnose + NADP+ <=> dTDP-4-dehydro-beta-L-rhamnose + NADPH + H+ (R02777, EC 1.1.1.133). Catalysed by dTDP-4-dehydrorhamnose reductase: rmlD (MANY_52630); dTDP-4-dehydrorhamnose 3,5-epimerase/reductase: MANY_23430.

## GDP-L-Fuc biosynthesis, GDP-Man => GDP-L-Fuc (module M01016, complete in this genome)
(1) GDP-mannose => GDP-4-dehydro-6-deoxy-D-mannose. GDP-mannose <=> GDP-4-dehydro-6-deoxy-D-mannose + H2O (R00888, EC 4.2.1.47). Catalysed by GDPmannose 4,6-dehydratase: gmd_1 (MANY_05240), gmd_2 (MANY_05250), gmdA (MANY_49070).
(2) GDP-4-dehydro-6-deoxy-D-mannose => GDP-L-fucose. GDP-L-fucose + NADP+ <=> GDP-4-dehydro-6-deoxy-D-mannose + NADPH + H+ (R05692, EC 1.1.1.271). Catalysed by GDP-L-fucose synthase: epiA (MANY_49060).

## Further reactions
UDP-glucose => UDP-glucuronate. UDP-glucose + H2O + 2 NAD+ <=> UDP-glucuronate + 2 NADH + 2 H+ (R00286, EC 1.1.1.22). Catalysed by UDPglucose 6-dehydrogenase: MANY_44940.
D-Mannose 1-phosphate <=> GDP-mannose. GTP + D-Mannose 1-phosphate <=> Diphosphate + GDP-mannose (R00885, EC 2.7.7.13). Catalysed by mannose-1-phosphate guanylyltransferase: manB_1 (MANY_52650).
D-Glucose 1-phosphate <=> UDP-glucose. UTP + D-Glucose 1-phosphate <=> Diphosphate + UDP-glucose (R00289, EC 2.7.7.9). Catalysed by UTP--glucose-1-phosphate uridylyltransferase: galU (MANY_28970).
N-Acetyl-alpha-D-glucosamine 1-phosphate => UDP-N-acetyl-alpha-D-glucosamine. UTP + N-Acetyl-alpha-D-glucosamine 1-phosphate <=> Diphosphate + UDP-N-acetyl-alpha-D-glucosamine (R00416, EC 2.7.7.23). Catalysed by bifunctional UDP-N-acetylglucosamine pyrophosphorylase / glucosamine-1-phosphate N-acetyltransferase: glmU (MANY_28350).

## Modules complete in this genome
dTDP-L-Rha biosynthesis, Glc-1P => dTDP-L-Rha (M00793)
GDP-L-Fuc biosynthesis, GDP-Man => GDP-L-Fuc (M01016)
